One subsystem of EMBL GEMs Stenotrophomonas koreensis DSM 17805, a genome-scale metabolic model of Stenotrophomonas koreensis DSM 17805: 13 reactions and 18 genes.
The model file names no subsystems; reactions are grouped by the subsystem or pathway that their identifiers have in BiGG, VMH, KEGG or MetaCyc, so a group may be only a fragment of its pathway.

1. Alcohol dehydrogenase (ethanol, NADP), EC 1.1.1.1, 1.1.1.184, 1.1.1.2
   Ethanol + Nicotinamide adenine dinucleotide phosphate <=> Acetaldehyde + H+ + Nicotinamide adenine dinucleotide phosphate - reduced  (cytosol)
   Genes: WP_057666307.1 or WP_057666952.1

2. Enolase, EC 4.2.1.11
   D-Glycerate 2-phosphate <=> H2O + Phosphoenolpyruvate  (cytosol)
   Genes: WP_057663996.1

3. Pyruvate kinase, EC 2.7.1.40
   ADP + H+ + Phosphoenolpyruvate => ATP + Pyruvate  (cytosol)
   Genes: WP_057662089.1 or WP_057666405.1

4. Pyruvate dehydrogenase, EC 2.3.1.12
   Coenzyme A + Nicotinamide adenine dinucleotide + Pyruvate => Acetyl-CoA + CO2 + Nicotinamide adenine dinucleotide - reduced  (cytosol)
   Genes: WP_057663138.1 and WP_057665972.1 and WP_057667595.1

5. Phosphoenolpyruvate synthase, EC 2.7.9.2
   ATP + H2O + Pyruvate => AMP + 2 H+ + Phosphoenolpyruvate + Phosphate  (cytosol)
   Genes: WP_057666082.1

6. Fructose-bisphosphate aldolase, EC 4.1.2.13
   D-Fructose 1,6-bisphosphate <=> Dihydroxyacetone phosphate + Glyceraldehyde 3-phosphate  (cytosol)

7. Triose-phosphate isomerase, EC 5.3.1.1
   Dihydroxyacetone phosphate <=> Glyceraldehyde 3-phosphate  (cytosol)
   Genes: WP_057663856.1

8. Glyceraldehyde-3-phosphate dehydrogenase, EC 1.2.1.59
   Glyceraldehyde 3-phosphate + Nicotinamide adenine dinucleotide + Phosphate <=> 3-Phospho-D-glyceroyl phosphate + H+ + Nicotinamide adenine dinucleotide - reduced  (cytosol)
   Genes: WP_057662071.1

9. Phosphoglycerate kinase, EC 2.7.2.3
   3-Phospho-D-glycerate + ATP <=> 3-Phospho-D-glyceroyl phosphate + ADP  (cytosol)
   Genes: WP_057662083.1

10. Fructose-bisphosphatase, EC 3.1.3.11
   D-Fructose 1,6-bisphosphate + H2O => D-Fructose 6-phosphate + Phosphate  (cytosol)
   Genes: WP_057662688.1

11. Glucose-6-phosphate isomerase, EC 5.3.1.9
   D-Glucose 6-phosphate <=> D-Fructose 6-phosphate  (cytosol)
   Genes: WP_057664099.1

12. Hexokinase (D-glucose:ATP), EC 2.7.1.2
   ATP + D-Glucose => ADP + D-Glucose 6-phosphate + H+  (cytosol)
   Genes: WP_083488066.1

13. Phosphoglycerate mutase, EC 5.4.2.12
   D-Glycerate 2-phosphate <=> 3-Phospho-D-glycerate  (cytosol)
   Genes: WP_057664753.1 or WP_057664962.1 or WP_057667174.1

Subsystem: Glycolysis / Gluconeogenesis